LPS lipid A biosynthesis in Syntrophobotulus glycolicus DSM 8271

Class: Bacterial outer membrane biogenesis. Proteins placed by automatic annotation (unreviewed entries).

Member: UDP-N-acetylglucosamine diphosphorylase (EC 2.7.7.23); glucosamine-1-phosphate N-acetyltransferase (EC 2.3.1.157). Genes: glmU (Sgly_0194, F0SW79)
  N-acetyl-alpha-D-glucosamine 1-phosphate + UTP + H(+) = UDP-N-acetyl-alpha-D-glucosamine + diphosphate [RHEA:13509]
  alpha-D-glucosamine 1-phosphate + acetyl-CoA = N-acetyl-alpha-D-glucosamine 1-phosphate + CoA + H(+) [RHEA:13725]
